1,4-dihydroxy-2-naphthoate biosynthesis in Vreelandella hamiltonii

Class: Quinol/quinone metabolism. Proteins placed by automatic annotation (unreviewed entries).

Sub-pathway: 1,4-dihydroxy-2-naphthoate from chorismate
Step 1 of 7: isochorismate synthase (EC 5.4.4.2). Genes: menF (GCM10007157_28340, A0A8H9LYA9)
  chorismate = isochorismate [RHEA:18985]
Step 2 of 7: 2-succinyl-5-enolpyruvyl-6-hydroxy-3-cyclohexene-1-carboxylic-acid synthase (EC 2.2.1.9). Genes: menD (GCM10007157_28330, A0A8H9M0U5)
  isochorismate + 2-oxoglutarate + H(+) = 5-enolpyruvoyl-6-hydroxy-2-succinyl-cyclohex-3-ene-1-carboxylate + CO2 [RHEA:25593]
Step 3 of 7: 2-succinyl-6-hydroxy-2,4-cyclohexadiene-1-carboxylate synthase (EC 4.2.99.20). Genes: menH (GCM10007157_28320, A0A8H9LTW7)
  5-enolpyruvoyl-6-hydroxy-2-succinyl-cyclohex-3-ene-1-carboxylate = (1R,6R)-6-hydroxy-2-succinyl-cyclohexa-2,4-diene-1-carboxylate + pyruvate [RHEA:25597]
Step 4 of 7: o-succinylbenzoate synthase (EC 4.2.1.113). Genes: menC (GCM10007157_28250, A0A8H9I457)
  (1R,6R)-6-hydroxy-2-succinyl-cyclohexa-2,4-diene-1-carboxylate = 2-succinylbenzoate + H2O [RHEA:10196]
Step 6 of 7: 1,4-dihydroxy-2-naphthoyl-CoA synthase (EC 4.1.3.36). Genes: menB (GCM10007157_28260, A0A8H9I520)
  2-succinylbenzoyl-CoA + H(+) = 1,4-dihydroxy-2-naphthoyl-CoA + H2O [RHEA:26562]
